KDO(2)-lipid A biosynthesis in Exilibacterium tricleocarpae

Class: Glycolipid biosynthesis. Proteins placed by automatic annotation (unreviewed entries).

Sub-pathway: KDO(2)-lipid A from CMP-3-deoxy-D-manno-octulosonate and lipid IV(A)
Step 3 of 4: Kdo2-lipid IVA acyltransferase (EC 2.3.1.241). Genes: lpxL (FKG94_01840, A0A545U810)
  an alpha-Kdo-(2->4)-alpha-Kdo-(2->6)-lipid IVA + a fatty acyl-[ACP] = an alpha-Kdo-(2->4)-alpha-Kdo-(2->6)-(acyl)-lipid IVA + holo-[ACP] [RHEA:69396]

Not placed at a step:
Other members. Genes: acpP (FKG94_17465, A0A545T8F1)
